Gut microbiome atlas model msp_0534, a genome-scale metabolic model of Firmicutes bacterium CAG:176 63 11 (metagenomic species pangenome msp_0534): subsystems with one or two reactions
The model file names no subsystems; reactions are grouped by the subsystem or pathway that their identifiers have in BiGG, VMH, KEGG or MetaCyc, so a group may be only a fragment of its pathway.

(aminomethyl)phosphonate degradation
1. Pyrophosphate phosphohydrolase, EC 3.6.1.1
   H2O + PPi → 2 Phosphate + 2 H+  (cytosol)

pyruvate fermentation to acetate and lactate I
1. pyruvate:NAD+ 2-oxidoreductase (CoA-acetylating), EC 1.2.4.1, 1.8.1.4, 2.3.1.12, 1.2.1.51
   NAD + CoA + Pyruvate → NADH + CO2 + Acetyl-CoA  (cytosol)

Taurine and hypotaurine metabolism
1. Acetyl-CoA:orthophosphate acetyltransferase, EC 2.3.1.8
   Phosphate + Acetyl-CoA + H+ ⇌ CoA + Acetylphosphate  (cytosol)
2. rxn01758
   H2O + NAD + 3-Sulfinoalanine → NADH + H+ + L-Cysteate  (cytosol)

superoxide radicals degradation
1. Superoxide:superoxide oxidoreductase, EC 1.15.1.1
   2 O2- → O2 + H2O2  (cytosol)

glucose and glucose-1-phosphate degradation
1. D-Glucose-1-phosphate phosphohydrolase, EC 3.1.3.10
   H2O + Glucose-1-phosphate → Phosphate + D-Glucose + H+  (cytosol)

D-Alanine metabolism
1. L-Alanine racemase, EC 5.1.1.1
   L-Alanine ⇌ D-Alanine  (cytosol)
2. D-AlanineD-Alanine ligase (ADP-forming), EC 6.3.2.4
   ATP + 2 D-Alanine → ADP + Phosphate + H+ + Ala-Ala  (cytosol)

Synthesis and degradation of ketone bodies
1. (S)-3-Hydroxy-3-methylglutaryl-CoA acetoacetate-lyase, EC 4.1.3.4
   HMG-CoA ⇌ Acetyl-CoA + Acetoacetate  (cytosol)
2. Succinyl-CoA:3-oxo-acid CoA-transferase, EC 2.8.3.5
   Succinyl-CoA + Acetoacetate ⇌ Succinate + Acetoacetyl-CoA  (cytosol)

beta-Alanine metabolism
1. L-Aspartate 1-carboxy-lyase, EC 4.1.1.11, 4.1.1.15
   L-Aspartate + H+ → CO2 + beta-Alanine  (cytosol)
2. Propanoyl-CoA:(acceptor) 2,3-oxidoreductase, EC 1.3.99.3
   Acrylyl-CoA + FADH2 → FAD + Propionyl-CoA  (cytosol)

Carbon fixation in photosynthetic organisms
1. D-Fructose 6-phosphate:D-glyceraldehyde-3-phosphate glycolaldehyde, EC 2.2.1.1
   D-fructose-6-phosphate + Glyceraldehyde3-phosphate ⇌ D-Xylulose5-phosphate + D-Erythrose4-phosphate  (cytosol)
2. Sedoheptulose 1,7-bisphosphate D-glyceraldehyde-3-phosphate-lyase, EC 4.1.2.13
   Sedoheptulose 1,7-bisphosphate ⇌ Glycerone-phosphate + D-Erythrose4-phosphate  (cytosol)

Fatty acid elongation
1. Acetyl-CoA:acetyl-CoA C-acetyltransferase, EC 2.3.1.9, 2.3.1.16
   CoA + 3-Oxohexanoyl-CoA → Acetyl-CoA + Butyryl-CoA  (cytosol)

superpathway of (Kdo)2-lipid A biosynthesis
1. D-Arabinose-5-phosphate ketol-isomerase, EC 5.3.1.13
   D-Arabinose5-phosphate ⇌ D-Ribulose5-phosphate  (cytosol)

L-idonate degradation
1. D-Gluconate:NAD+ 5-oxidoreductase, EC 1.1.1.69
   NADH + H+ + 5-Dehydrogluconate → NAD + GLCN  (cytosol)
2. D-Gluconate:NADP+ 5-oxidoreductase, EC 1.1.1.69
   NADPH + H+ + 5-Dehydrogluconate → NADP + GLCN  (cytosol)

sedoheptulose bisphosphate bypass
1. ATP:Sedoheptulose 7-phosphate 1-phosphotransferase, EC 2.7.1.11
   ATP + Sedoheptulose7-phosphate → ADP + Sedoheptulose 1,7-bisphosphate  (cytosol)

Benzoate degradation
1. (S)-3-Hydroxybutanoyl-CoA:NADP+ oxidoreductase, EC 1.1.1.157
   NADPH + H+ + Acetoacetyl-CoA → NADP + (S)-3-Hydroxybutyryl-CoA  (cytosol)

L-lysine biosynthesis I
1. L-Aspartate-4-semialdehyde hydro-lyase (adding pyruvate and, EC 4.2.1.52
   Pyruvate + L-Aspartate4-semialdehyde → 2 H2O + H+ + Dihydrodipicolinate  (cytosol)

C5-Branched dibasic acid metabolism
1. Succinyl-CoA:citramalate CoA-transferase, EC 2.8.3.7
   Succinyl-CoA + Itaconate ⇌ Succinate + Itaconyl-CoA  (cytosol)

superpathway of seleno-compound metabolism
1. O3-Acetyl-L-serine acetate-lyase (adding hydrogen sulfide), EC 2.5.1.47
   O-Acetyl-L-serine + Selenide ⇌ Acetate + H+ + Selenocysteine  (cytosol)

Caprolactam degradation
1. epsilon-Caprolactone lactonohydrolase, EC 3.1.1.17
   H2O + 2-Oxepanone → H+ + 6-Hydroxyhexanoate  (cytosol)

D-Arginine and D-ornithine metabolism
1. D-threo-2,4-diaminopentanoate:NADP+ oxidoreductase(phosphorylating), EC 1.2.1.12, 1.4.1.12
   H2O + NADP + 2,4-Diaminopentanoate ⇌ NADPH + NH3 + H+ + 2-Amino-4-oxopentanoate  (cytosol)

lactose degradation II
1. 3-Ketolactose galactohydrolase, EC 3.2.1.23
   H2O + 3-Ketolactose → beta-D-Glucose + 3-Keto-beta-D-galactose  (cytosol)

Phenylpropanoid biosynthesis
1. beta-D-Glucosyl-2-coumarinate glucohydrolase, EC 3.2.1.21
   H2O + beta-D-Glucosyl-2-coumarinate → D-Glucose + 2-Coumarinate  (cytosol)
2. S-adenosyl-L-methionine:caffeoyl-CoA 3-O-methyltransferase, EC 2.1.1.104
   S-Adenosyl-L-methionine + 5-Hydroxyferuloyl-CoA ⇌ S-Adenosyl-homocysteine + H+ + Sinapoyl-CoA  (cytosol)

Chlorocyclohexane and chlorobenzene degradation
1. Chloroacetic acid halidohydrolase, EC 3.8.1.2, 3.8.1.3
   H2O + Chloroacetic acid ⇌ H+ + Cl- + Glycolate  (cytosol)

Atrazine degradation
1. 4-(Ethylamino)-2-hydroxy-6-(isopropylamino)-1,3,5-triazine, EC 3.5.99.3
   Ethylamine + N-Isopropylammelide → H2O + H+ + Hydroxyatrazine  (cytosol)
2. 4-(ethylamino)-2-hydroxy-6-(isopropylamino)-1,3,5-triazine, EC 3.5.99.3
   H2O + 2-Chloro-4-hydroxy-6-amino-1,3,5-triazine ⇌ H+ + Cl- + Ammelide  (cytosol)

acetyl-CoA fermentation to butanoate II
1. (S)-3-Hydroxybutanoyl-CoA:NADP+ oxidoreductase, EC 1.1.1.157
   NADPH + H+ + Acetoacetyl-CoA → NADP + 3-Hydroxybutanoyl-CoA  (cytosol)

Butirosin and neomycin biosynthesis
1. FMNH2:NAD+ oxidoreductase, EC 1.5.1.29
   NADH + FMN + H+ → NAD + FMNH2  (cytosol)
2. FMNH2:NADP+ oxidoreductase, EC 1.5.1.29
   NADPH + FMN + H+ → NADP + FMNH2  (cytosol)

Biosynthesis of ansamycins
1. sedoheptulose-7-phosphate:D-glyceraldehyde-3-phosphate, EC 2.2.1.1
   ribose-5-phosphate + Aminofructose 6-phosphate → Sedoheptulose7-phosphate + Iminoerythrose 4-phosphate  (cytosol)

Biosynthesis of vancomycin group antibiotics
1. rxn04482
   FMN + (S)-4-Hydroxymandelate → FMNH2 + 4-Hydroxybenzoylformate  (cytosol)

Naphthalene degradation
1. alcohol:NAD+ oxidoreductase, EC 1.1.1.1
   NADH + H+ + 1-Naphthaldehyde → NAD + 1-Naphthalenemethanol  (cytosol)
2. alcohol:NAD+ oxidoreductase, EC 1.1.1.1
   NADH + H+ + 2-Naphthaldehyde → NAD + (2-Naphthyl)methanol  (cytosol)

Metabolism of xenobiotics by cytochrome P450
1. 1,2-Dihydronaphthalene-1,2-diol dehydrogenase, EC 1.3.1.20
   NADP + 1,2-Dihydronaphthalene-1,2-diol → NADPH + H+ + 1,2-Naphthalenediol  (cytosol)

adenosylcobalamin biosynthesis II (aerobic)
1. S-adenosyl-L-methionine:precorrin-1 C-methyltransferase, EC 2.1.1.107
   S-Adenosyl-homocysteine + H+ + Precorrin 2 → S-Adenosyl-L-methionine + Precorrin 1  (cytosol)
2. S-adenosyl-L-methionine:uroporphyrinogen-III C-methyltransferase, EC 2.1.1.107
   S-Adenosyl-homocysteine + H+ + Precorrin 1 → S-Adenosyl-L-methionine + UroporphyrinogenIII  (cytosol)

glycine betaine biosynthesis IV (from glycine)
1. S-adenosyl-L-methionine:sarcosine N-methyltransferase, EC 2.1.1.156, 2.1.1.157
   S-Adenosyl-L-methionine + Sarcosine → S-Adenosyl-homocysteine + H+ + Dimethylglycine  (cytosol)

oxalate degradation II
1. formyl-CoA:oxalate CoA-transferase, EC 2.8.3.16
   Oxalate + Formyl-CoA ⇌ Formate + Oxalyl-CoA  (cytosol)

long-chain fatty acid activation
1. fatty-acid--CoA ligase (tetradecanoate), EC 6.2.1.3
   ATP + CoA + H+ + Myristic acid → PPi + AMP + Myristoyl-CoA  (cytosol)

S-adenosyl-L-methionine cycle I
1. S-(5-deoxy-D-ribos-5-yl)-L-homocysteine homocysteine-lyase, EC 4.4.1.21
   S-Ribosylhomocysteine → Homocysteine + 4-5-dihydroxy-2-3-pentanedione  (cytosol)

Ether lipid metabolism
1. rxn06663, EC 1.1.1.101
   NADPH + H+ + O-Alkylglycerone phosphate → NADP + 1-Alkyl-sn-glycero-3-phosphate  (cytosol)
2. Acetyl-CoA:1-alkyl-sn-glycero-3-phosphate 2-O-acetyltransferase, EC 2.3.1.51
   Acyl-CoA + 1-Alkyl-sn-glycero-3-phosphate → CoA + 2-Acyl-1-alkyl-sn-glycero-3-phosphate  (cytosol)

Glycosphingolipid biosynthesis - ganglio series
1. N-Acetyl-D-galactosaminyl-(N-acetylneuraminyl)-D-galactosyl-D-, EC 3.2.1.52
   H2O + GM2 → N-Acetyl-D-chondrosamine + GM3  (cytosol)

Penicillin and cephalosporin biosynthesis
1. Penicillin hydrolase, EC 3.5.2.6
   H2O + Penam → H+ + Penicilloic acid  (cytosol)

UREA CYCLE
1. rxn07456, EC 6.3.5.5
   2 ATP + NH3 + H2CO3 → 2 ADP + Phosphate + H+ + Carbamoylphosphate  (cytosol)

vancomycin resistance I
1. D-Ala-D-Ala dipeptidase, EC 3.4.13.22, 3.4.17.14
   H2O + Ala-Ala ⇌ 2 D-Alanine  (cytosol)

Biosynthesis of unsaturated fatty acids
1. rxn07573, EC 1.1.1.-
   NADPH + H+ + 3-Oxostearoyl-CoA → NADP + 3-Hydroxystearoyl-CoA  (cytosol)

Lipoic acid metabolism
1. ATP:lipoate adenylyltransferase, EC 2.7.7.63
   ATP + H+ + Lipoate ⇌ PPi + Lipoyl-AMP  (cytosol)
2. rxn07585, EC 2.7.7.63
   Lipoyl-AMP + Apoprotein → AMP + H+ + Protein N6-(lipoyl)lysine  (cytosol)

Geraniol degradation
1. 3-hydroxy-3-(4-methylpent-3-en-1-yl)glutaryl-CoA acetate-lyase, EC 4.1.99.-, 4.1.3.26
   3-Hydroxy-3-(4-methylpent-3-en-1-yl)glutaryl-CoA ⇌ Acetate + 7-Methyl-3-oxo-6-octenoyl-CoA  (cytosol)

enterobacterial common antigen biosynthesis
1. UDP-N-acetylglucosamine:undecaprenylphosphate N-acetylglucosamine -1-phosphate transferase, EC 2.7.8.33
   UDP-N-acetylglucosamine + Undecaprenylphosphate ⇌ UMP + Undecaprenyl diphospho N-acetyl-glucosamine  (cytosol)

superpathway of cytosolic glycolysis (plants), pyruvate dehydrogenase and TCA cycle
1. 2-Oxogluterate dehydrogenase, EC 1.2.4.2, 1.8.1.4, 2.3.1.61
   NAD + CoA + 2-Oxoglutarate → NADH + CO2 + Succinyl-CoA  (cytosol)

superpathway of fatty acid biosynthesis II (plant)
1. enoyl-[acyl-carrier-protein] reductase (NADH) (n-C16:0), EC 1.3.1.9
   NADH + H+ + (2E)-Hexadecenoyl-[acp] → NAD + Palmitoyl-ACP  (cytosol)

superpathway of phospholipid biosynthesis I (bacteria)
1. stearoyl-glycerol-3-phosphate O-acyltransferase, EC 2.3.1.15
   Glycerol-3-phosphate + strcoa → CoA + 1-octadecanoyl-sn-glycerol 3-phosphate  (cytosol)

fructoselysine and psicoselysine degradation
1. rxn11510, EC 2.7.1.-
   ATP + fructoselysine → ADP + Fructoselysine 6-phosphate  (cytosol)

Flavone and flavonol biosynthesis
1. beta-D-glucuronoside glucuronosohydrolase, EC 3.2.1.31
   H2O + Luteolin 7-O-[beta-D-glucuronosyl-(1->2)-beta-D-glucuronide]-4'-O-beta-D- glucuronide → Glucuronate + Luteolin 7-O-beta-D-diglucuronide  (cytosol)

Retinol metabolism
1. retinol: NADP+ oxidoreductase, EC 1.1.1.-, 1.1.1.300
   NADPH + H+ + Retinal → NADP + Retinol  (cytosol)

Phosphonate and phosphinate metabolism
1. acetyl-CoA:demethylphosphinothricin N-acetyltransferase, EC 2.3.1.-, 2.3.1.183
   Acetyl-CoA + Demethylphosphinothricin ⇌ CoA + N-Adpt  (cytosol)

Chloroalkane and chloroalkene degradation
1. trans-3-Chloro-2-propene-1-ol:NAD+ oxidoreductase, EC 1.1.1.1
   NAD + trans-3-Chloro-2-propene-1-ol ⇌ NADH + H+ + 3-Chloroallyl aldehyde  (cytosol)
2. cis-3-Chloro-2-propene-1-ol:NAD+ oxidoreductase, EC 1.1.1.1
   NAD + cis-3-Chloro-2-propene-1-ol ⇌ NADH + H+ + cis-3-Chloroallyl aldehyde  (cytosol)

Limonene and pinene degradation
1. 4-isopropenyl-7-methyloxepan-2-one lactonohydrolase, EC 3.1.1.83
   H2O + (4S,7R)-4-Isopropenyl-7-methyl-2-oxo-oxepanone → (3S)-6-Hydroxy-3-isopropenyl-heptanoate  (cytosol)

ATP biosynthesis
1. ATP synthase (four protons for one ATP) (periplasm), EC 3.6.3.14, 7.1.2.2
   ADP [cytosol] + Phosphate [cytosol] + 4 H+ [extracellularC] → H2O [cytosol] + ATP [cytosol] + 3 H+ [cytosol]

L-leucine degradation I
1. 4-Methyl-2-oxopentanoate:NAD+ oxidoreductase, EC 1.2.1.25
   ADP + Phosphate + Isovaleryl-CoA → ATP + CoA + Isovaleric acid  (cytosol)